Organism: Physcomitrium patens
Source: MapMan bin assignment (MapMan store resource 542)

Dual-targeted component TatA (2):
pp3c15_9990v3.1, pp3c8_14190v3.1

Component cpTatB (3):
pp3c5_19453v3.1, pp3c5_19450v3.1, pp3c16_8830v3.1

Component cpTatC (2):
pp3c8_3800v3.1, pp3c3_36440v3.1

MapMan bin: Protein translocation > chloroplast > thylakoid membrane Tat translocation system
Identifier: 23.1.6
Parent bin: Protein translocation > chloroplast
Child terms with annotated genes: Protein translocation > chloroplast > thylakoid membrane Tat translocation system > dual-targeted component TatA (2); Protein translocation > chloroplast > thylakoid membrane Tat translocation system > component cpTatB (3); Protein translocation > chloroplast > thylakoid membrane Tat translocation system > component cpTatC (2)
